Carbohydrate-active enzymes of one genome, by CAZy family (locus or protein name [GenBank protein]).
Glycoside Hydrolases (GH) in 34 proteins; GlycosylTransferases (GT) in 76 proteins; Carbohydrate Esterases (CE) in 6 proteins; Carbohydrate-Binding Modules (CBM) in 4 proteins

GH4 (2): HB778_19900 [QND58605.1]; HB778_19925 [QND58610.1]
GH5 (1): HB778_11725 [QND57206.1]
GH13 (2): HB778_24350 [QND59363.1]; HB778_17215 [QND58143.1]
GH15 (1): HB778_13125 [QND57454.1]
GH16 (2): HB778_17985 [QND58271.1]; HB778_06145 [QND56260.1]
GH23 (6): HB778_24930 [QND59459.1]; HB778_01295 [QND55458.1]; HB778_34980 [QND61540.1]; HB778_34960 [QND61537.1]; HB778_05940 [QND56224.1]; HB778_40710 [QND62420.1]
GH25 (4): HB778_23575 [QND61381.1]; HB778_01345 [QND55466.1]; HB778_24945 [QND59461.1]; HB778_28330 [QND60022.1]
GH26 (1): HB778_25450 [QND59545.1]
GH102 (1): HB778_14410 [QND57669.1]
GH103 (4): HB778_01350 [QND55467.1]; HB778_18975 [QND58446.1]; HB778_08130 [QND56582.1]; HB778_13730 [QND57555.1]
GH127 (1): HB778_40535 [QND62296.1]
GH144 (1): HB778_17885 [QND58253.1]
GH176 (1): HB778_32690 [QND61503.1]
GHnc (5): HB778_29075 [QND60146.1]; HB778_35765 [QND61635.1]; HB778_01640 [QND55521.1]; HB778_07785 [QND61189.1]; HB778_29085 [QND60148.1]
GT1 (3): HB778_21465 [QND58869.1]; HB778_21455 [QND58867.1]; HB778_13045 (fragment) [QND61237.1]
GT2 (22): HB778_15435 [QND57836.1]; HB778_17160 [QND58132.1]; HB778_10250 [QND56952.1]; HB778_18035 [QND58281.1]; HB778_18025 [QND58279.1]; HB778_03375 [QND55801.1]; HB778_17170 [QND58134.1]; HB778_15045 [QND57769.1]; HB778_34485 [QND61015.1]; HB778_19630 [QND58560.1]; HB778_08455 [QND56643.1]; HB778_39820 (NodC) [QND62204.1]; HB778_25455 [QND59546.1]; HB778_20280 [QND58669.1]; HB778_17165 [QND58133.1]; HB778_25210 [QND59502.1]; HB778_17975 [QND58269.1]; HB778_23970 [QND59302.1]; HB778_18030 [QND58280.1]; HB778_06040 [QND56243.1]; HB778_07550 [QND56480.1]; HB778_03380 [QND55802.1]
GT4 (21): HB778_24215 [QND59339.1]; HB778_32695 [QND60724.1]; HB778_03885 [QND55888.1]; HB778_27395 [QND59866.1]; HB778_37630 [QND61888.1]; HB778_07355 [QND56447.1]; HB778_18005 [QND58275.1]; HB778_24205 (fragment) [QND59337.1]; HB778_37640 [QND61890.1]; HB778_24225 [QND59341.1]; HB778_25885 [QND59616.1]; HB778_30105 [QND60328.1]; HB778_03880 (fragment) [QND55887.1]; HB778_24210 (fragment) [QND59338.1]; HB778_37635 [QND61889.1]; HB778_21460 [QND58868.1]; HB778_02160 [QND55610.1]; HB778_03125 [QND55765.1]; HB778_24220 [QND59340.1]; HB778_06475 [QND56312.1]; HB778_13645 [QND57541.1]
GT4+GT2 (1): HB778_15425 [QND57834.1]
GT4+GT4 (1): HB778_24245 [QND59345.1]
GT5 (1): HB778_24335 (GlgA) [QND59360.1]
GT9 (3): HB778_06085 (WaaC) [QND56250.1]; HB778_06080 (WaaF) [QND56249.1]; HB778_24015 [QND59310.1]
GT19 (1): HB778_32430 (LpxB) [QND60680.1]
GT20 (2): HB778_35260 [QND61573.1]; HB778_32685 [QND60723.1]
GT21 (1): HB778_19540 [QND58545.1]
GT25 (5): HB778_13225 [QND57471.1]; HB778_18270 [QND58321.1]; HB778_27560 [QND59895.1]; HB778_03435 [QND55811.1]; HB778_30090 [QND60326.1]
GT26 (1): HB778_20290 [QND58671.1]
GT30 (1): HB778_26505 [QND59718.1]
GT32+GT62 (1): HB778_17870 [QND58251.1]
GT35 (1): HB778_24320 [QND59357.1]
GT51 (5): HB778_11195 (MtgA) [QND57117.1]; HB778_24645 [QND59408.1]; HB778_09095 [QND56756.1]; HB778_28725 [QND60086.1]; HB778_01680 (PbpC) [QND55528.1]
GT119 (1): HB778_01235 (FtsW) [QND55453.1]
GT121 (1): HB778_24265 [QND59349.1]
GTnc (2): HB778_23425 [QND61379.1]; HB778_18020 [QND58278.1]
CE4 (4): HB778_39815 (NodB) [QND62203.1]; HB778_17315 (PuuE) [QND58161.1]; HB778_20505 [QND58705.1]; HB778_20605 [QND58721.1]
CE9 (1): HB778_15170 (NagA) [QND57789.1]
CE11 (1): HB778_01195 [QND55446.1]
CBM48+GH13 (2): HB778_24325 (GlgB) [QND59358.1]; HB778_24345 (GlgX) [QND59362.1]
CBM50 (1): HB778_25230 [QND59506.1]
CBM50+CBM50 (1): HB778_34110 [QND60954.1]

Together, these records describe Mesorhizobium huakuii 583.